3-deoxy-D-manno-octulosonate biosynthesis in Pseudoruegeria aquimaris

Class: Carbohydrate biosynthesis. Proteins placed by automatic annotation (unreviewed entries).

Sub-pathway: 3-deoxy-D-manno-octulosonate from D-ribulose 5-phosphate
Step 2 of 3: 3-deoxy-8-phosphooctulonate synthase (EC 2.5.1.55). Genes: kdsA (PSA7680_00684, A0A1Y5RLC4)
  D-arabinose 5-phosphate + phosphoenolpyruvate + H2O = 3-deoxy-alpha-D-manno-2-octulosonate-8-phosphate + phosphate [RHEA:14053]
